Nitrogen metabolism in Campylobacter mucosalis DSM 21682
Subsystem of EMBL GEMs Campylobacter mucosalis DSM 21682, a genome-scale metabolic model of Campylobacter mucosalis DSM 21682. It holds 5 reactions and 6 genes.
The model file names no subsystems; reactions are grouped by the subsystem or pathway that their identifiers have in BiGG, VMH, KEGG or MetaCyc, so a group may be only a fragment of its pathway.

1. Agmatine deaminase, EC 3.5.3.12
   Agmatine + H2O => H+ + Ammonium + N-Carbamoylputrescine  (cytosol)
   Genes: WP_051654904.1

2. N-carbamoylputrescine amidohydrolase
   2 H+ + 2 H2O + N-Carbamoylputrescine => Bicarbonate + Ammonium + Putrescine  (cytosol)
   Genes: WP_034969703.1

3. Nitrous oxide reductase (nadh), EC 1.7.99.6
   H+ + Nitrous oxide + Nicotinamide adenine dinucleotide - reduced => H2O + Nicotinamide adenine dinucleotide + Nitrogen  (cytosol)
   Genes: WP_034968094.1

4. Nitrate reductase (Ubiquinol-8)
   Ubiquinol-8 [cytosol] + Nitrate [periplasm] => Ubiquinone-8 [cytosol] + H2O [periplasm] + Nitrite [periplasm]
   Genes: WP_034968003.1 and WP_034970570.1 and WP_051654850.1

5. Nitrate reductase (Menaquinol-8) (periplasm), EC 1.7.99.4
   Menaquinol 8 [cytosol] + Nitrate [periplasm] => Menaquinone 8 [cytosol] + H2O [periplasm] + Nitrite [periplasm]
   Genes: WP_034968003.1 and WP_034970570.1 and WP_051654850.1

Genes: WP_051654904.1, WP_034969703.1, WP_034968094.1, WP_034968003.1, WP_034970570.1, WP_051654850.1